hyperthyroxinemia
Mus musculus, Rat Genome Database disease ontology annotations

A thyroid gland disease that is characterized by elevated thyroxine levels in the blood.

Identifier: DOID:2855
Synonyms: hyperthyroxinemias
Parent terms: is a thyroid gland disease
Child terms with annotated genes: dystransthyretinemic hyperthyroxinemia (1); thyroid hormone resistance syndrome (5); Familial Dysalbuminemic Hyperthyroxinemia (1)
Evidence codes: ISO sequence orthology

Genes annotated directly (2):
- Dio1 (deiodinase, iodothyronine, type I): ISO from CTD PMID:3346351
- Alb (albumin): susceptibility, ISO PMID:8048949

Further genes annotated to more specific terms (6):
Ncoa1, Ptger2, Thra, Thrb, Trhr, Ttr
